Organism: Setaria italica
Source: MapMan bin assignment (PLAZA 5.0)

Genes assigned to this bin (1):
- Seita.1G009600

MapMan bin: Vesicle trafficking > endocytic trafficking > Retromer-mediated protein recycling > Retromer complex > component VPS29
Identifier: 22.4.2.1.2
Parent bin: Vesicle trafficking > endocytic trafficking > Retromer-mediated protein recycling > Retromer complex
